Pathway: Methane metabolism - Pseudolysobacter antarcticus
KEGG pathway xbc00680
Organism: Pseudolysobacter antarcticus (Prokaryotes > Bacteria > other Gammaproteobacteria > Pseudolysobacter)
Genes are placed on KEGG's reference pathway by orthology. The organism may not use every step.
Only part of this genome's gene assignments is listed here.
Class: Metabolism > Energy metabolism

Serine biosynthesis, glycerate-3P => serine (module M00020, partly present):
(1) 3-Phospho-D-glycerate => 3-Phosphonooxypyruvate. 3-Phospho-D-glycerate + NAD+ <=> 3-Phosphonooxypyruvate + NADH + H+ (R01513, EC 1.1.1.95). Catalysed by D-3-phosphoglycerate dehydrogenase / 2-oxoglutarate reductase: ELE36_08195.
(2) 3-Phosphonooxypyruvate => O-Phospho-L-serine. O-Phospho-L-serine + 2-Oxoglutarate <=> 3-Phosphonooxypyruvate + L-Glutamate (R04173, EC 2.6.1.52). Catalysed by phosphoserine aminotransferase: serC (ELE36_08190).
(3) O-Phospho-L-serine => L-Serine. Reaction R00582.

Further reactions:
  Glycine => L-Serine. 5,10-Methylenetetrahydrofolate + Glycine + H2O <=> Tetrahydrofolate + L-Serine (R00945, EC 2.1.2.1). Catalysed by glycine hydroxymethyltransferase: ELE36_03560.
  2-Phospho-D-glycerate <=> Phosphoenolpyruvate. 2-Phospho-D-glycerate <=> Phosphoenolpyruvate + H2O (R00658, EC 4.2.1.11). Catalysed by enolase 1/2/3: ELE36_11575.
  Phosphoenolpyruvate => Oxaloacetate. Orthophosphate + Oxaloacetate <=> H2O + Phosphoenolpyruvate + CO2 (R00345, EC 4.1.1.31). Catalysed by phosphoenolpyruvate carboxylase: ELE36_11235.
  Oxaloacetate => (S)-Malate. (S)-Malate + NAD+ <=> Oxaloacetate + NADH + H+ (R00342, EC 1.1.1.37). Catalysed by malate dehydrogenase: ELE36_14805.
  Acetate <=> Acetyl-CoA. ATP + Acetate + CoA <=> AMP + Diphosphate + Acetyl-CoA (R00235, EC 6.2.1.1). Catalysed by acetyl-CoA synthetase: acs (ELE36_00195).
  (2R)-3-Sulfolactate => 3-Sulfopyruvate. (2R)-3-Sulfolactate + NAD+ <=> 3-Sulfopyruvate + NADH + H+ (R07136, EC 1.1.1.37). Catalysed by malate dehydrogenase: ELE36_14805.
  Glycerone phosphate <=> D-Fructose 1,6-bisphosphate. D-Fructose 1,6-bisphosphate <=> Glycerone phosphate + D-Glyceraldehyde 3-phosphate (R01068, EC 4.1.2.13). Catalysed by fructose-bisphosphate aldolase, class I: ELE36_17275.
  D-Fructose 1,6-bisphosphate => D-Fructose 6-phosphate. D-Fructose 1,6-bisphosphate + H2O <=> D-Fructose 6-phosphate + Orthophosphate (R00762, EC 3.1.3.11). Catalysed by fructose-1,6-bisphosphatase I: ELE36_00215.
  D-Fructose 6-phosphate => D-Fructose 1,6-bisphosphate. ATP + D-Fructose 6-phosphate <=> ADP + D-Fructose 1,6-bisphosphate (R00756, EC 2.7.1.11). Catalysed by ATP-dependent phosphofructokinase / diphosphate-dependent phosphofructokinase: ELE36_01910.
  L-Serine => 5,10-Methylenetetrahydromethanopterin. L-Serine + 5,6,7,8-Tetrahydromethanopterin <=> 5,10-Methylenetetrahydromethanopterin + Glycine + H2O (R09099, EC 2.1.2.1). Catalysed by glycine hydroxymethyltransferase: ELE36_03560.
  2-Phospho-D-glycerate <=> 3-Phospho-D-glycerate (R01518, EC 5.4.2.12). Catalysed by 2,3-bisphosphoglycerate-independent phosphoglycerate mutase: ELE36_18585.
  Formate => CO2. Formate + NAD+ <=> H+ + CO2 + NADH (R00519, EC 1.17.1.9). Catalysed by formate dehydrogenase major subunit: ELE36_09620; formate dehydrogenase iron-sulfur subunit: ELE36_09615; formate dehydrogenase subunit delta: ELE36_09630; formate dehydrogenase subunit gamma: ELE36_09610.
  Pyruvate => Phosphoenolpyruvate. ATP + Pyruvate + H2O <=> AMP + Phosphoenolpyruvate + Orthophosphate (R00199, EC 2.7.9.2). Catalysed by pyruvate, water dikinase: ELE36_07670.
  S-(Hydroxymethyl)glutathione => S-Formylglutathione. S-(Hydroxymethyl)glutathione + NAD+ <=> S-Formylglutathione + NADH + H+ (R06983, EC 1.1.1.284). Catalysed by S-(hydroxymethyl)glutathione dehydrogenase / alcohol dehydrogenase: ELE36_15215.
  S-Formylglutathione => Formate. S-Formylglutathione + H2O <=> Formate + Glutathione (R00527, EC 3.1.2.12). Catalysed by S-formylglutathione hydrolase: fghA (ELE36_03420).
